L-isoleucine biosynthesis in Pyrobaculum calidifontis JCM 11548

Class: Amino-acid biosynthesis. Proteins placed by automatic annotation (unreviewed entries).

Sub-pathway: L-isoleucine from 2-oxobutanoate
Step 1 of 4: acetolactate synthase (EC 2.2.1.6). Genes: Pcal_1753 (A3MX03)
  2 pyruvate + H(+) = (2S)-2-acetolactate + CO2 [RHEA:25249]
Step 4 of 4: branched-chain-amino-acid transaminase (EC 2.6.1.42). Genes: ilvE (Pcal_1756, A3MX06)
  L-leucine + 2-oxoglutarate = 4-methyl-2-oxopentanoate + L-glutamate [RHEA:18321]
  L-valine + 2-oxoglutarate = 3-methyl-2-oxobutanoate + L-glutamate [RHEA:24813]
  L-isoleucine + 2-oxoglutarate = (S)-3-methyl-2-oxopentanoate + L-glutamate [RHEA:24801]

Not placed at a step:
Other members. Genes: Pcal_1239 (A3MVJ7), Pcal_1660 (A3MWR0)
